# Oxidative phosphorylation - Marinithermus hydrothermalis
KEGG pathway mhd00190
Organism: Marinithermus hydrothermalis (Prokaryotes > Bacteria > Deinococcota > Marinithermus)
Projected from a reference pathway through KEGG orthologs, so not all of it need apply to this organism.
Class: Metabolism > Energy metabolism

Reactions
- Succinate + Quinone => Fumarate + Hydroquinone. Quinone + Succinate <=> Hydroquinone + Fumarate (R02164, EC 1.3.5.1). Catalysed by succinate dehydrogenase flavoprotein subunit: Marky_1616; succinate dehydrogenase iron-sulfur subunit: Marky_1615; succinate dehydrogenase cytochrome b subunit: Marky_1618; succinate dehydrogenase membrane anchor subunit: Marky_1617.
- Ubiquinone + NADH + H+ => Ubiquinol + NAD+. Ubiquinone + NADH + H+ + 4 H+ <=> Ubiquinol + NAD+ + 4 H+ (R11945, EC 7.1.1.2). Catalysed by NADH-quinone oxidoreductase subunit A: Marky_0504; NADH-quinone oxidoreductase subunit B: Marky_0505; NADH-quinone oxidoreductase subunit C: Marky_0506; NADH-quinone oxidoreductase subunit D: Marky_0507; NADH-quinone oxidoreductase subunit E: Marky_0508; NADH-quinone oxidoreductase subunit F: Marky_0509; NADH-quinone oxidoreductase subunit G: Marky_0510; NADH-quinone oxidoreductase subunit H: Marky_0511; NADH-quinone oxidoreductase subunit I: Marky_0512; NADH-quinone oxidoreductase subunit J: Marky_0513; NADH-quinone oxidoreductase subunit K: Marky_0514; NADH-quinone oxidoreductase subunit L: Marky_0515; NADH-quinone oxidoreductase subunit M: Marky_0516; NADH-quinone oxidoreductase subunit N: Marky_0517.

Other genes on the map
- Marky_0574: NADH dehydrogenase (ubiquinone) [K03885; EC 1.6.5.9]
- Marky_1959: Protoheme IX farnesyltransferase [K02257; EC 2.5.1.141]
- Marky_1962: cytochrome c oxidase, subunit IV [K02277; EC 7.1.1.9]
- Marky_1963: cytochrome c oxidase subunit III [K02276; EC 7.1.1.9]
- Marky_1964: cytochrome c oxidase subunit III [K02276; EC 7.1.1.9]
- Marky_0361: cytochrome c oxidase subunit I [K02274; EC 7.1.1.9]
- Marky_1501: cytochrome c oxidase subunit I [K02274; EC 7.1.1.9]
- Marky_1965: cytochrome c oxidase, subunit I [K02274; EC 7.1.1.9]
- Marky_1961: cytochrome c oxidase, subunit I [K15408; EC 7.1.1.9]
- Marky_0357: cytochrome c oxidase subunit II [K02275; EC 7.1.1.9]
- Marky_1034: cytochrome c oxidase subunit II [K02275; EC 7.1.1.9]
- Marky_1502: cytochrome c oxidase subunit II [K02275; EC 7.1.1.9]
- Marky_1960: cytochrome c oxidase, subunit II [K02275; EC 7.1.1.9]
- Marky_1966: cytochrome c oxidase, subunit II [K02275; EC 7.1.1.9]
- Marky_2012: cytochrome c class I [K08738]
- Marky_1600: V-type ATP synthase alpha chain [K02117; EC 7.1.2.2, 7.2.2.1]
- Marky_1599: V-type ATP synthase beta chain [K02118]
- Marky_1602: V-type ATP synthase subunit C [K02119]
- Marky_1598: V-type ATP synthase subunit D [K02120]
- Marky_1603: V-type proton ATPase subunit E [K02121]
- Marky_1601: Vacuolar H+transporting two-sector ATPase F subunit [K02122]
- Marky_1605: V-type ATPase 116 kDa subunit [K02123]
- Marky_1604: H+transporting two-sector ATPase C subunit [K02124]
- Marky_0054: Inorganic pyrophosphatase [K01507; EC 3.6.1.1]

Modules complete in this genome
- NADH:quinone oxidoreductase, prokaryotes (M00144)
- Succinate dehydrogenase, prokaryotes (M00149)
- Cytochrome c oxidase, prokaryotes (M00155)
